Pathway: Fructose and mannose metabolism - Burkholderia aenigmatica
KEGG pathway baen00051
Organism: Burkholderia aenigmatica (Prokaryotes > Bacteria > Betaproteobacteria > Burkholderia)
Derived from the reference map by orthology, which does not show that the pathway is active here.
Class: Metabolism > Carbohydrate metabolism

[GDP-Man biosynthesis, Fru-6P => GDP-Man (module M01000, complete in this genome)]
Step 1: D-Fructose 6-phosphate <=> D-Mannose 6-phosphate. D-Mannose 6-phosphate <=> D-Fructose 6-phosphate (R00772, EC 5.3.1.8). Catalysed by mannose-1-phosphate guanylyltransferase / mannose-6-phosphate isomerase: L3V59_34050, L3V59_03695, L3V59_19785.
Step 2: D-Mannose 6-phosphate <=> D-Mannose 1-phosphate (R01818, EC 5.4.2.8). Catalysed by phosphomannomutase / phosphoglucomutase: L3V59_04375.
Step 3: D-Mannose 1-phosphate => GDP-mannose. GTP + D-Mannose 1-phosphate <=> Diphosphate + GDP-mannose (R00885, EC 2.7.7.13). Catalysed by mannose-1-phosphate guanylyltransferase / mannose-6-phosphate isomerase: L3V59_34050, L3V59_03695, L3V59_19785.

[GDP-6-deoxy-Tal biosynthesis, GDP-Man => GDP-6-deoxy-Tal (module M01019, complete in this genome)]
Step 1: GDP-mannose => GDP-4-dehydro-6-deoxy-D-mannose. GDP-mannose <=> GDP-4-dehydro-6-deoxy-D-mannose + H2O (R00888, EC 4.2.1.47). Catalysed by GDPmannose 4,6-dehydratase: gmd (L3V59_34825).
Step 2: GDP-4-dehydro-6-deoxy-D-mannose => GDP-6-deoxy-D-talose. GDP-6-deoxy-D-talose + NAD+ <=> GDP-4-dehydro-6-deoxy-D-mannose + NADH + H+ (R03396, EC 1.1.1.135). Catalysed by GDP-6-deoxy-D-talose 4-dehydrogenase: L3V59_34820. Alternatively: GDP-6-deoxy-D-talose + NADP+ <=> GDP-4-dehydro-6-deoxy-D-mannose + NADPH + H+ (R03398, EC 1.1.1.135). Catalysed by GDP-6-deoxy-D-talose 4-dehydrogenase: L3V59_34820.

[Further reactions]
* D-Fructose => D-Fructose 6-phosphate. ATP + D-Fructose <=> ADP + D-Fructose 6-phosphate (R00760, EC 2.7.1.4). Catalysed by fructokinase: L3V59_08360, L3V59_14935, L3V59_17010.
* D-Fructose 1,6-bisphosphate => D-Fructose 6-phosphate. D-Fructose 1,6-bisphosphate + H2O <=> D-Fructose 6-phosphate + Orthophosphate (R00762, EC 3.1.3.11). Catalysed by fructose-1,6-bisphosphatase I: L3V59_05025.
* D-Fructose 1,6-bisphosphate <=> D-Glyceraldehyde 3-phosphate. D-Fructose 1,6-bisphosphate <=> Glycerone phosphate + D-Glyceraldehyde 3-phosphate (R01068, EC 4.1.2.13). Catalysed by fructose-bisphosphate aldolase, class I: L3V59_26225; fructose-bisphosphate aldolase, class II: fba (L3V59_15085).
* D-Glyceraldehyde 3-phosphate <=> Glycerone phosphate (R01015, EC 5.3.1.1). Catalysed by triosephosphate isomerase (TIM): tpiA (L3V59_13200).
* D-Fructose 1-phosphate <=> Glycerone phosphate + D-Glyceraldehyde (R02568, EC 4.1.2.13). Catalysed by fructose-bisphosphate aldolase, class I: L3V59_26225; fructose-bisphosphate aldolase, class II: fba.
* D-Glyceraldehyde => D-Glyceraldehyde 3-phosphate. ATP + D-Glyceraldehyde <=> ADP + D-Glyceraldehyde 3-phosphate (R01059, EC 2.7.1.28). Catalysed by triose/dihydroxyacetone kinase / FAD-AMP lyase (cyclizing): dhaK (L3V59_38580).
* D-Mannose => D-Mannose 6-phosphate. Protein N(pi)-phospho-L-histidine + D-Mannose <=> Protein histidine + D-Mannose 6-phosphate (R02630, EC 2.7.1.191). Catalysed by mannose PTS system EIIA component: L3V59_16425.
* Fructan => D-Fructose. Fructan(n+1) + H2O <=> D-Fructose + Fructan(n) (R00879, EC 3.2.1.80). Catalysed by fructan beta-fructosidase: L3V59_20210.
* 2,4-Diketo-3-deoxy-L-fuconate => (S)-Lactate. 2,4-Diketo-3-deoxy-L-fuconate + H2O <=> (S)-Lactate + Pyruvate (R10691, EC 3.7.1.26). Catalysed by 2,4-didehydro-3-deoxy-L-rhamnonate hydrolase: L3V59_25935.
* L-Sorbose => D-Sorbitol. D-Sorbitol + FAD <=> FADH2 + L-Sorbose (R02925, EC 1.1.99.21). Catalysed by D-sorbitol/glycerol dehydrogenase (acceptor) large subunit: L3V59_14940.
* L-Fuculose 1-phosphate => (S)-Lactaldehyde + Glycerone phosphate. L-Fuculose 1-phosphate <=> Glycerone phosphate + (S)-Lactaldehyde (R02262, EC 4.1.2.17). Catalysed by L-fuculose-phosphate aldolase: L3V59_28980.
* L-Fucose => L-Fucono-1,5-lactone. L-Fucose + NAD+ <=> L-Fucono-1,5-lactone + NADH + H+ (R08926, EC 1.1.1.122). Catalysed by D-threo-aldose 1-dehydrogenase: L3V59_28010.
* L-Fucono-1,5-lactone => L-Fuconate. L-Fucono-1,5-lactone + H2O <=> L-Fuconate (R10689, EC 3.1.1.120). Catalysed by L-fucono-1,5-lactonase: L3V59_25905.
* L-Fuconate => 2-Dehydro-3-deoxy-L-fuconate. L-Fuconate <=> 2-Dehydro-3-deoxy-L-fuconate + H2O (R03688, EC 4.2.1.68). Catalysed by L-fuconate dehydratase: L3V59_25930.
* 2-Dehydro-3-deoxy-L-fuconate => 2,4-Diketo-3-deoxy-L-fuconate. 2-Dehydro-3-deoxy-L-fuconate + NAD+ <=> 2,4-Diketo-3-deoxy-L-fuconate + NADH + H+ (R10690, EC 1.1.1.434). Catalysed by 2-dehydro-3-deoxy-L-fuconate 4-dehydrogenase: L3V59_25940.
* beta-L-Fucopyranose => L-Fucono-1,5-lactone. beta-L-Fucopyranose + NADP+ <=> L-Fucono-1,5-lactone + NADPH + H+ (R13105, EC 1.1.1.435). Catalysed by L-fucose dehydrogenase: L3V59_25925.
* Mannitol <=> D-Fructose. Mannitol + NAD+ <=> D-Fructose + NADH + H+ (R00868, EC 1.1.1.11). Catalysed by D-arabinitol 4-dehydrogenase: L3V59_14875.

[Modules complete in this genome]
* GDP-Man biosynthesis, Fru-6P => GDP-Man (M01000)
* GDP-6-deoxy-Tal biosynthesis, GDP-Man => GDP-6-deoxy-Tal (M01019)
